# Methanocella paludicola SANAE

Carbohydrate-active enzymes of this genome, by CAZy family (locus or protein name [GenBank protein]).
Taxonomy ID: 304371
Lineage: cellular organisms; Archaea; Methanobacteriati; Methanobacteriota; Stenosarchaea group; Methanomicrobia; Methanocellales; Methanocellaceae; Methanocella; Methanocella paludicola
Glycoside Hydrolases (GH) in 7 proteins; GlycosylTransferases (GT) in 51 proteins; Auxiliary Activitys (AA) in 1 proteins

GH3
  MCP_1311 [BAI61383.1]
GH15
  MCP_0484 [BAI60556.1]
  MCP_0007 [BAI60079.1]
GH57
  MCP_2380 [BAI62452.1]
GH176
  MCP_0286 [BAI60358.1]
  MCP_0654 [BAI60726.1]
  MCP_1265 [BAI61337.1]
GT2
  MCP_0210 [BAI60282.1]
  MCP_2704 [BAI62776.1]
  MCP_0135 [BAI60207.1]
  MCP_0228 [BAI60300.1]
  MCP_0230 [BAI60302.1]
  MCP_0239 [BAI60311.1]
  MCP_0247 [BAI60319.1]
  MCP_0642 [BAI60714.1]
  MCP_0766 [BAI60838.1]
  MCP_1927 [BAI61999.1]
  MCP_2429 [BAI62501.1]
  MCP_2547 [BAI62619.1]
  MCP_2709 [BAI62781.1]
  MCP_0238 [BAI60310.1]
  MCP_0851 [BAI60923.1]
  MCP_0894 [BAI60966.1]
  MCP_0949 [BAI61021.1]
  MCP_0951 (fragment) [BAI61023.1]
  MCP_0952 [BAI61024.1]
  MCP_1928 [BAI62000.1]
  MCP_1930 [BAI62002.1]
  MCP_1931 [BAI62003.1]
  MCP_1932 [BAI62004.1]
GT2+GT2
  MCP_0244 [BAI60316.1]
GT4
  MCP_0042 [BAI60114.1]
  MCP_0143 [BAI60215.1]
  MCP_0144 [BAI60216.1]
  MCP_0172 [BAI60244.1]
  MCP_0229 [BAI60301.1]
  MCP_0235 [BAI60307.1]
  MCP_0248 [BAI60320.1]
  MCP_0655 [BAI60727.1]
  MCP_0656 [BAI60728.1]
  MCP_0771 [BAI60843.1]
  MCP_0892 [BAI60964.1]
  MCP_1929 [BAI62001.1]
  MCP_2381 [BAI62453.1]
  MCP_2382 [BAI62454.1]
  MCP_2538 [BAI62610.1]
  MCP_2695 [BAI62767.1]
  MCP_2707 [BAI62779.1]
  MCP_2710 [BAI62782.1]
  MCP_0485 [BAI60557.1]
  MCP_0893 [BAI60965.1]
  MCP_2536 [BAI62608.1]
  MCP_2539 [BAI62611.1]
  MCP_2706 [BAI62778.1]
  MCP_2708 [BAI62780.1]
GT66
  MCP_2705 [BAI62777.1]
  MCP_2723 [BAI62795.1]
GTnc
  MCP_0236 [BAI60308.1]
AA18
  MCP_2503 [BAI62575.1]